Erythritol degradation in Sphingomonas koreensis

Class: Carbohydrate metabolism. Proteins placed by automatic annotation (unreviewed entries).

Member: L-erythrulose-1-phosphate isomerase (EC 5.3.1.33). Genes: tpiA (BRX40_14670, A0A1L6JC76)
  L-erythrulose 1-phosphate = D-erythrulose 4-phosphate [RHEA:49588]
